Organism: Xanthomonas populi. Proteins placed by automatic annotation (unreviewed entries).

Sub-pathway: malonyl-CoA from acetyl-CoA
Step 1 of 1: biotin carboxylase (EC 6.3.4.14). Genes: accC (XpopCFBP1817_08160, A0A2S7ERA4)
  N(6)-biotinyl-L-lysyl-[protein] + hydrogencarbonate + ATP = N(6)-carboxybiotinyl-L-lysyl-[protein] + ADP + phosphate + H(+) [RHEA:13501]
Step 1 of 1: acetyl-CoA carboxytransferase (EC 2.1.3.15). Genes: accA (XpopCFBP1817_02500, A0A2S7F2D0), accD (XpopCFBP1817_02195, A0A2S7F3L8)
  N(6)-carboxybiotinyl-L-lysyl-[protein] + acetyl-CoA = N(6)-biotinyl-L-lysyl-[protein] + malonyl-CoA [RHEA:54728]

Pathway: malonyl-CoA biosynthesis (lipid metabolism) in Xanthomonas populi.
